L-kynurenine degradation in Arthrobacter nitrophenolicus

Class: Amino-acid degradation. Proteins placed by automatic annotation (unreviewed entries).

Sub-pathway: L-alanine and anthranilate from L-kynurenine
Step 1 of 1: kynureninase (EC 3.7.1.3). Genes: G205_21831 (L8TNN5)
  L-kynurenine + H2O = anthranilate + L-alanine + H(+) [RHEA:16813]
  3-hydroxy-L-kynurenine + H2O = 3-hydroxyanthranilate + L-alanine + H(+) [RHEA:25143]
